MapMan bin: Cell wall organisation > pectin > rhamnogalacturonan I > biosynthesis
Species: Setaria italica
Database: MapMan bin assignment (PLAZA 5.0)
Identifier: 21.3.2.1
Parent bin: Cell wall organisation > pectin > rhamnogalacturonan I
Child terms with annotated genes: Cell wall organisation > pectin > rhamnogalacturonan I > biosynthesis > rhamnosyltransferase (6); Cell wall organisation > pectin > rhamnogalacturonan I > biosynthesis > 1,5-alpha-arabinosyltransferase (1); Cell wall organisation > pectin > rhamnogalacturonan I > biosynthesis > beta-1,4-galactosyltransferase (3)

Cell wall organisation > pectin > rhamnogalacturonan I > biosynthesis > rhamnosyltransferase (6):
Seita.1G303700 Seita.2G242200 Seita.4G124600 Seita.5G118600 Seita.9G417400 Seita.9G525600

Cell wall organisation > pectin > rhamnogalacturonan I > biosynthesis > 1,5-alpha-arabinosyltransferase (1):
Seita.2G356200

Cell wall organisation > pectin > rhamnogalacturonan I > biosynthesis > beta-1,4-galactosyltransferase (3):
Seita.4G211400, Seita.4G142300, Seita.1G294300
